L-cysteine biosynthesis in Musicola paradisiaca Ech703

Class: Amino-acid biosynthesis. Proteins placed by automatic annotation (unreviewed entries).

Sub-pathway: L-cysteine from L-serine
Step 1 of 2: serine O-acetyltransferase (EC 2.3.1.30). Genes: Dd703_0181 (C6C6T0)
  L-serine + acetyl-CoA = O-acetyl-L-serine + CoA [RHEA:24560]
Step 2 of 2: cysteine synthase (EC 2.5.1.47). Genes: Dd703_3190 (C6CD83), Dd703_3199 (C6CD92)
  O-acetyl-L-serine + hydrogen sulfide = L-cysteine + acetate [RHEA:14829]
